Organism: Physcomitrium patens
Source: MapMan bin assignment (PLAZA 5.0)

Genes assigned to this bin (7):
LOC112293555, LOC112289282, LOC112277289, LOC112278340, LOC112293278, LOC112281688, LOC112279967

MapMan bin: External stimuli response > temperature > sensing and signalling > temperature sensor protein (PHY-B)
Identifier: 26.4.1.2
Parent bin: External stimuli response > temperature > sensing and signalling
